Acetyl-CoA biosynthesis in Cysteiniphilum litorale

Class: Metabolic intermediate biosynthesis. Proteins placed by automatic annotation (unreviewed entries).

Sub-pathway: acetyl-CoA from acetate
Step 1 of 2: acetate kinase (EC 2.7.2.1). Genes: tdcD (GCM10010995_21550, A0A8J3E922)
  acetate + ATP = acetyl phosphate + ADP [RHEA:11352]
Step 2 of 2: phosphate acetyltransferase (EC 2.3.1.8). Genes: pta (GCM10010995_21540, A0A8J3E9T7)
  acetyl-CoA + phosphate = acetyl phosphate + CoA [RHEA:19521]
